Staphyloxanthin biosynthesis in Planococcus salinus

Class: Carotenoid biosynthesis. Proteins placed by automatic annotation (unreviewed entries).

Other members. Genes: EEX84_02920 (A0A3M8PB22)
